Target: Atp5mc2
Organism: Rattus norvegicus (translated from human by orthology)
Evidence: text mining, prediction, high-throughput screens or automatic expansion of pathway diagrams; not curated as such by hand
Identifier: Q06646
Protein name: ATP synthase F(0) complex subunit C2, mitochondrial

Text-mined or predicted regulation:
1. Transcription factors without a cited paper, each regulates transcription of Atp5mc2: A0A8I5ZMQ8 [ENCODE-proximal, PAZAR, DoRothEA confidence D]; Cebpb [ENCODE-proximal]; Esr1, Ets1, Fos, Foxp1, Hnf4a, Zfp263 [PAZAR, DoRothEA confidence D]